# Secondary metabolism > phenolics > flavonoid biosynthesis > anthocyanidins > dihydroflavonol 4-reductase

Organism: Eucalyptus grandis
Source: MapMan bin assignment (PLAZA 5.0)

Genes assigned to this bin (1):
- LOC104448776 (dihydroflavonol 4-reductase)

Identifier: 9.2.2.10.1
Parent bin: Secondary metabolism > phenolics > flavonoid biosynthesis > anthocyanidins
